FCGRT
Organism: Sus scrofa

Ligands in cell-cell communication lists:
- ALB (Albumin): listed by ConnectomeDB2025; inferred from the human pair; PMID 16605266